MapMan bin: Protein homeostasis > ubiquitin-proteasome system > ubiquitin-fold protein conjugation > ubiquitin conjugation (ubiquitylation) > polyubiquitination
Species: Carica papaya
Database: MapMan bin assignment (PLAZA 5.0)
Identifier: 19.2.2.1.5
Parent bin: Protein homeostasis > ubiquitin-proteasome system > ubiquitin-fold protein conjugation > ubiquitin conjugation (ubiquitylation)
Child terms with annotated genes: Protein homeostasis > ubiquitin-proteasome system > ubiquitin-fold protein conjugation > ubiquitin conjugation (ubiquitylation) > polyubiquitination > Ubc13-Uev1 conjugating E2 complex (4); Protein homeostasis > ubiquitin-proteasome system > ubiquitin-fold protein conjugation > ubiquitin conjugation (ubiquitylation) > polyubiquitination > ligating E3 protein (RGLG) (4)

Protein homeostasis > ubiquitin-proteasome system > ubiquitin-fold protein conjugation > ubiquitin conjugation (ubiquitylation) > polyubiquitination > Ubc13-Uev1 conjugating E2 complex (4):
- Cpa.g.sc1.390
- Cpa.g.sc190.5
- Cpa.g.sc104.68
- Cpa.g.sc2.210

Protein homeostasis > ubiquitin-proteasome system > ubiquitin-fold protein conjugation > ubiquitin conjugation (ubiquitylation) > polyubiquitination > ligating E3 protein (RGLG) (4):
Cpa.g.sc4.18, Cpa.g.sc130.73, Cpa.g.sc42.177, Cpa.g.sc33.64
